glucosinolate biosynthesis from tyrosine

Organism: Zea mays Oh43
Source: MaizeGDB_E2P2_Oh43 E2P2 pathway table (computationally predicted pathway/genome database)
The source copy stores no step order; order and directions below are inferred from shared metabolites.

Reactions in order:
1. L-tyrosine + dioxygen + a reduced [NADPH-hemoprotein reductase] => N-hydroxy-L-tyrosine + H2O + an oxidized [NADPH-hemoprotein reductase] + H+ (EC 1.14.13.41; TYROSINE-N-MONOOXYGENASE-RXN)
   no enzyme is linked to this step in the database
2. N-hydroxy-L-tyrosine + dioxygen + a reduced [NADPH-hemoprotein reductase] => N,N-dihydroxy-L-tyrosine + an oxidized [NADPH-hemoprotein reductase] + H2O (EC 1.14.13.41; RXN-7748)
   no enzyme is linked to this step in the database
3. H+ + N,N-dihydroxy-L-tyrosine => (E)-4-hydroxyphenylacetaldehyde oxime + CO2 + H2O (EC 1.14.13.41; RXN-7749)
   no enzyme is linked to this step in the database
4. (E)-4-hydroxyphenylacetaldehyde oxime + dioxygen + a reduced [NADPH-hemoprotein reductase] => 1-aci-nitro-2-(4-hydroxyphenyl)ethane + an oxidized [NADPH-hemoprotein reductase] + H2O (RXN-18756)
   no enzyme is linked to this step in the database
5. 1-aci-nitro-2-(4-hydroxyphenyl)ethane + glutathione => (E)-1-(glutathion-S-yl)-N-hydroxy-2-(4-hydroxyphenyl)ethan-1-imine + H2O (RXN-18757; spontaneous)
6. (E)-1-(glutathion-S-yl)-N-hydroxy-2-(4-hydroxyphenyl)ethan-1-imine + H2O => (E)-1-(L-cysteinylglycin-S-yl)-N-hydroxy-2-(4-hydroxyphenyl)ethan-1-imine + L-glutamate (EC 3.4.19.16; RXN-18759)
   enzyme: glucosinolate gamma-glutamyl hydrolase, encoded by Zm00039ab053630, Zm00039ab100040, Zm00039ab211340, Zm00039ab222110, Zm00039ab298700
7. (E)-1-(L-cysteinylglycin-S-yl)-N-hydroxy-2-(4-hydroxyphenyl)ethan-1-imine + H2O => (E)-1-(L-cystein-S-yl)-N-hydroxy-2-(4-hydroxyphenyl)ethan-1-imine + glycine (EC 3.4.13.23; RXN-19595)
   no enzyme is linked to this step in the database
8. (E)-1-(L-cystein-S-yl)-N-hydroxy-2-(4-hydroxyphenyl)ethan-1-imine + H2O => (Z)-N-hydroxy-2-(4-hydroxyphenyl)acetimidothioate + pyruvate + ammonium + H+ (EC 4.4.1.13; RXN-19596)
   no enzyme is linked to this step in the database
9. (E)-1-(L-cysteinylglycin-S-yl)-N-hydroxy-2-(4-hydroxyphenyl)ethan-1-imine + H2O => (Z)-N-hydroxy-2-(4-hydroxyphenyl)acetimidothioate + L-seryl-glycine + H+ (EC 4.4.1.M2; RXN-18760)
   no enzyme is linked to this step in the database
   follows step 6
10. UDP-α-D-glucose + (Z)-N-hydroxy-2-(4-hydroxyphenyl)acetimidothioate => desulfosinalbin + UDP (EC 2.4.1.195; RXN-18761)
   no enzyme is linked to this step in the database
   follows step 8
11. 3'-phosphoadenylyl-sulfate + desulfosinalbin => adenosine 3',5'-bisphosphate + sinalbin + H+ (EC 2.8.2.24; RXN-18762)
   enzyme: aromatic desulfoglucosinolate sulfotransferase, encoded by Zm00039ab053400

Genes (6): Zm00039ab053630, Zm00039ab100040, Zm00039ab211340, Zm00039ab222110, Zm00039ab298700, Zm00039ab053400

Identifier: PWY-7901
Pathway class: Glucosinolate Biosynthesis
Expected taxonomic range: Brassicales
